Organism: Arabidopsis thaliana
Source: MapMan bin assignment (MapMan store resource 532)

Genes assigned to this bin (1):
- SUV2 (protein dimerization)

MapMan bin: DNA damage response > DNA damage sensing and signalling > ATR pathway > ATR-ATRIP transducer kinase complex > kinase co-activator component ATRIP
Identifier: 14.1.2.3.2
Parent bin: DNA damage response > DNA damage sensing and signalling > ATR pathway > ATR-ATRIP transducer kinase complex
